Carnitine biosynthesis in Perca fluviatilis

Class: Amine and polyamine biosynthesis. Proteins placed by automatic annotation (unreviewed entries).

Member: trimethyllysine dioxygenase (EC 1.14.11.8). Genes: PFLUV_G00194410 (A0A6A5ESZ5)
  N(6),N(6),N(6)-trimethyl-L-lysine + 2-oxoglutarate + O2 = (3S)-3-hydroxy-N(6),N(6),N(6)-trimethyl-L-lysine + succinate + CO2 [RHEA:14181]
Member: gamma-butyrobetaine dioxygenase (EC 1.14.11.1). Genes: PFLUV_G00029220 (A0A6A5FEC0)
  4-(trimethylamino)butanoate + 2-oxoglutarate + O2 = carnitine + succinate + CO2 [RHEA:24028]
